# Focal adhesion - Struthio camelus australis (South African ostrich)
KEGG pathway scam04510
Organism: Struthio camelus australis (South African ostrich) (Eukaryotes > Animals > Birds > Palaeognathae)
Derived from the reference map by orthology, which does not show that the pathway is active here.
Class: Cellular Processes > Cellular community - eukaryotes

[Interactions and regulation (reference wiring, genes placed by orthology)]
- VWF group (VWF, THBS1, THBS4, COMP, THBS2, LAMC1, LAMB1, LAMA2, LAMA1, FN1, COL1A1, COL1A2, COL4A5, COL4A6, COL4A2, COL4A1, COL4A4, COL4A3, COL6A6, COL6A1, COL6A2, COL6A3, COL9A1, COL9A3, LAMA3, LAMA5, LAMA4, LAMB3, LAMB4, LAMC2, CHAD, RELN, SPP1, VTN, TNC, TNN, TNR, 104152564 [COL6A]) activates the complex of ITGB3 group (ITGB3, ITGB4, ITGB6, ITGB8, 104141348 [ITGB1], 104148085 [ITGB5]) + ITGA1 group (ITGA1, ITGA2, ITGA3, ITGA4, ITGA6, ITGAV, ITGA8, ITGA9, ITGA11).
- FLNB binds the complex of ITGB3 group + ITGA1 group.
- ZYX binds ACTN1/104144897 [ACTN1_4] and ACTB/104149161 [ACTB_G1]/104143236 [ACTB_G1].
- ACTN1/104144897 [ACTN1_4] binds the complex of ITGB3 group + ITGA1 group.
- EMP2 binds ITGB3 group.
- ITGB3 group binds CAV1/CAV2/CAV3 and PRKCA/PRKCB.
- ITGB3 group activates SRC and PTK2.
- CAV1/CAV2/CAV3 activates FYN.
- FYN activates SHC1/SHC3/SHC4 by phosphorylation.
- SHC1/SHC3/SHC4 activates GRB2.
- GRB2 activates SOS2/SOS1.
- SOS2/SOS1 activates HRAS.
- HRAS activates PIK3CA group (PIK3CA, PIK3CB, PIK3CD, PIK3R2, PIK3R1, PIK3R3) and RAF1.
- PIK3CA group is linked to ILK, PDPK1, AKT3/AKT2/AKT1 and VAV3/VAV2/VAV1 via Phosphatidylinositol-3,4,5-trisphosphate.
- PDPK1 phosphorylates AKT3/AKT2/AKT1.
- AKT3/AKT2/AKT1 inhibits GSK3B by phosphorylation.
- GSK3B inhibits CTNNB1 by phosphorylation.
- CTNNB1 induces expression of CCND1/CCND2/CCND3.
- ILK binds PXN.
- ILK phosphorylates AKT3/AKT2/AKT1.
- PXN binds the complex of ITGB3 group + ITGA1 group, VCL and PARVA/PARVG/PARVB.
- PXN acts indirectly on ACTB/104149161 [ACTB_G1]/104143236 [ACTB_G1].
- PARVA/PARVG/PARVB binds the complex of ITGB3 group + ITGA1 group, ILK and ACTB/104149161 [ACTB_G1]/104143236 [ACTB_G1].
- VCL binds ACTN1/104144897 [ACTN1_4], TLN1/TLN2 and ACTB/104149161 [ACTB_G1]/104143236 [ACTB_G1].
- TLN1/TLN2 binds the complex of ITGB3 group + ITGA1 group.
- VAV3/VAV2/VAV1 activates RAC1/RAC2/RAC3.
- RAC1/RAC2/RAC3 activates PAK1 group (PAK1, PAK2, PAK3, PAK7, PAK6).
- RAC1/RAC2/RAC3 acts indirectly on MAPK9/MAPK10/MAPK8 (phosphorylation).
- RAC1/RAC2/RAC3 indirectly activates ACTB/104149161 [ACTB_G1]/104143236 [ACTB_G1].
- PAK1 group phosphorylates RAF1 and MAP2K1.
- PAK1 group inhibits MYLK2 group (MYLK2, MYLK4, MYLK3, MYLK) by phosphorylation.
- MYLK2 group activates MYL2 group (MYL2, MYL9, MYL10, 104139096 [MYL12], 104139136 [MYL12]) by phosphorylation.
- MYL2 group activates ACTB/104149161 [ACTB_G1]/104143236 [ACTB_G1].
- RAF1 phosphorylates MAP2K1.
- MAP2K1 phosphorylates MAPK1.
- MAPK1 phosphorylates BCL2.
- MAPK9/MAPK10/MAPK8 phosphorylates JUN.
- JUN induces expression of CCND1/CCND2/CCND3.
- PRKCA/PRKCB activates PTK2 by phosphorylation.
- PTK2 activates PIK3CA group and GRB2.
- PTK2 phosphorylates SRC and 104149530 [BCAR1].
- PTK2 activates SHC1/SHC3/SHC4 and PXN by phosphorylation.
- PTK2 acts indirectly on CAPN2.
- SRC phosphorylates ARHGAP35/ARHGAP5.
- ARHGAP35/ARHGAP5 inhibits RHOA.
- RHOA activates DIAPH1, ROCK1/ROCK2 and PIP5K1B/PIP5K1C/PIP5K1A.
- ROCK1/ROCK2 phosphorylates MYL2 group.
- ROCK1/ROCK2 inhibits PPP1CB group (PPP1CB, PPP1CC, PPP1R12A, PPP1R12B, 104139500 [PPP1C]) by phosphorylation.
- PPP1CB group inhibits MYL2 group by dephosphorylation.
- DIAPH1 acts indirectly on ACTB/104149161 [ACTB_G1]/104143236 [ACTB_G1].
- PIP5K1B/PIP5K1C/PIP5K1A is linked to VCL and ACTB/104149161 [ACTB_G1]/104143236 [ACTB_G1] via 1-Phosphatidyl-D-myo-inositol 4,5-bisphosphate.
- CAPN2 inhibits TLN1/TLN2.
- 104149530 [BCAR1] activates CRKL/CRK.
- CRKL/CRK activates DOCK1, RAPGEF1 and PXN.
- RAPGEF1 activates RAP1A/RAP1B.
- RAP1A/RAP1B activates MAPK9/MAPK10/MAPK8 and BRAF.
- BRAF phosphorylates MAP2K1.
- DOCK1 activates RAC1/RAC2/RAC3.
- PTEN inhibits PTK2 by dephosphorylation.
- PTEN inhibits Phosphatidylinositol-3,4,5-trisphosphate by dephosphorylation.
- Phosphatidylinositol-3,4,5-trisphosphate activates ILK, PDPK1 and AKT3/AKT2/AKT1.
- CDC42 activates PAK1 group.
- CDC42 indirectly activates ACTB/104149161 [ACTB_G1]/104143236 [ACTB_G1] and RAC1/RAC2/RAC3.
- EGF group (EGF, PDGFA, PDGFB, VEGFA, PGF, VEGFC, FIGF, PDGFC, PDGFD, IGF1, HGF) activates EGFR group (EGFR, PDGFRA, IGF1R, PDGFRB, FLT1, FLT4, KDR, MET, 104150953 [FLT1]).
- EGFR group activates SHC1/SHC3/SHC4, PTK2 and PIK3CA group.
- EMP1 binds EGFR group.

[Genes]
- COL1A1 (104151985): LOW QUALITY PROTEIN: collagen alpha-1(I) chain [K06236]
- COL1A2 (104143658): collagen alpha-2(I) chain isoform X1 [K06236]
- COL4A5 (104150941): collagen alpha-5(IV) chain [K06237]
- COL4A6 (104150963): collagen alpha-6(IV) chain [K06237]
- COL4A2 (104138698): collagen alpha-2(IV) chain [K06237]
- COL4A1 (104138733): collagen alpha-1(IV) chain [K06237]
- COL4A4 (104144634): collagen alpha-4(IV) chain [K06237]
- COL4A3 (104144635): LOW QUALITY PROTEIN: collagen alpha-3(IV) chain [K06237]
- COL6A6 (104152563): collagen alpha-6(VI) chain [K06238]
- 104152564: LOW QUALITY PROTEIN: collagen alpha-4(VI) chain-like [K06238]
- COL6A1 (104147736): LOW QUALITY PROTEIN: collagen alpha-1(VI) chain [K06238]
- COL6A2 (104147737): collagen alpha-2(VI) chain isoform X1 [K06238]
- COL6A3 (104151163): collagen alpha-3(VI) chain isoform X1 [K06238]
- COL9A1 (104153303): collagen alpha-1(IX) chain [K08131]
- COL9A3 (104141918): collagen alpha-3(IX) chain [K08131]
- LAMA2 (104153104): laminin subunit alpha-2 [K05637]
- LAMA1 (104139106): LOW QUALITY PROTEIN: laminin subunit alpha-1 [K05637]
- LAMA3 (104139081): laminin subunit alpha-3 [K06240]
- LAMA5 (104141888): LOW QUALITY PROTEIN: laminin subunit alpha-5 [K06240]
- LAMA4 (104149053): laminin subunit alpha-4 isoform X1 [K06241]
- LAMB1 (104138410): laminin subunit beta-1 [K05636]
- LAMB3 (104142318): LOW QUALITY PROTEIN: laminin subunit beta-3 [K06244]
- LAMB4 (104138385): laminin subunit beta-4 [K06245]
- LAMC1 (104142711): laminin subunit gamma-1 [K05635]
- LAMC2 (104142631): laminin subunit gamma-2 [K06246]
- CHAD (104146714): chondroadherin [K06248]
- RELN (104140598): reelin [K06249; EC 3.4.21.-]
- THBS1 (104140229): thrombospondin-1 isoform X1 [K16857]
- THBS4 (104152961): thrombospondin-4 [K04659]
- COMP (104146481): cartilage oligomeric matrix protein [K04659]
- THBS2 (104147512): thrombospondin-2 [K04659]
- FN1 (104151158): fibronectin [K05717]
- SPP1 (104145182): osteopontin [K06250]
- VTN (104137929): LOW QUALITY PROTEIN: vitronectin [K06251]
- TNC (104139787): tenascin isoform X1 [K06252]
- TNN (104142717): tenascin-N [K06252]
- TNR (104142718): LOW QUALITY PROTEIN: tenascin-R [K06252]
- VWF (104144413): von Willebrand factor [K03900]
- ITGA1 (104146898): integrin alpha-1 [K06480]
- ITGA2 (104146839): integrin alpha-2 [K06481]
- ITGA3 (104151989): integrin alpha-3 [K06482]
- ITGA4 (104145016): integrin alpha-4 [K06483]
- ITGA6 (104148524): integrin alpha-6 isoform X1 [K06485]
- ITGA8 (104144116): integrin alpha-8 [K06584]
- ITGA9 (104147249): integrin alpha-9 [K06585]
- ITGA11 (104139232): LOW QUALITY PROTEIN: integrin alpha-11 [K06587]
- ITGAV (104138619): integrin alpha-V [K06487]
- 104141348: integrin beta-1 [K05719]
- ITGB3 (104144766): integrin beta-3 [K06493]
- ITGB4 (104138574): integrin beta-4 [K06525]
- 104148085: integrin beta-5-like [K06588]
- ITGB6 (104144913): integrin beta-6 [K06589]
- ITGB8 (104147878): integrin beta-8 [K06591]
- EMP2 (104149719): epithelial membrane protein 2 [K26256]
- PDGFA (104153975): platelet-derived growth factor subunit A [K04359]
- PDGFB (104137877): platelet-derived growth factor subunit B isoform X1 [K17386]
- PDGFC (104145629): platelet-derived growth factor C [K05450]
- PDGFD (104146435): platelet-derived growth factor D isoform X1 [K05450]
- EGF (104138015): pro-epidermal growth factor isoform X1 [K04357]
- IGF1 (104147350): insulin-like growth factor I isoform X1 [K05459]
- VEGFA (104151745): vascular endothelial growth factor A [K05448]
- PGF (104141575): placenta growth factor [K16859]
- VEGFC (104145212): vascular endothelial growth factor C isoform X1 [K05449]
- FIGF (104140441): vascular endothelial growth factor D [K05449]
- HGF (104144707): hepatocyte growth factor [K05460]
- PDGFRA (104139531): platelet-derived growth factor receptor alpha [K04363; EC 2.7.10.1]
- PDGFRB (104142203): platelet-derived growth factor receptor beta [K05089; EC 2.7.10.1]
- IGF1R (104148380): insulin-like growth factor 1 receptor [K05087; EC 2.7.10.1]
- KDR (104138549): vascular endothelial growth factor receptor 2 [K05098; EC 2.7.10.1]
- EGFR (104147043): epidermal growth factor receptor isoform X1 [K04361; EC 2.7.10.1]
- FLT1 (104151645): vascular endothelial growth factor receptor 1 [K05096; EC 2.7.10.1]
- 104150953: vascular endothelial growth factor receptor kdr-like [K05096; EC 2.7.10.1]
- FLT4 (104142243): LOW QUALITY PROTEIN: vascular endothelial growth factor receptor 3 [K05097; EC 2.7.10.1]
- MET (104153533): hepatocyte growth factor receptor [K05099; EC 2.7.10.1]
- EMP1 (104137934): epithelial membrane protein 1 [K26255]
- SRC (104141741): proto-oncogene tyrosine-protein kinase Src [K05704; EC 2.7.10.2]
- ARHGAP35 (104147544): rho GTPase-activating protein 35 [K05732]
- ARHGAP5 (104140906): LOW QUALITY PROTEIN: rho GTPase-activating protein 5 [K13709]
- RHOA (104142885): transforming protein RhoA [K04513]
- DIAPH1 (104154016): protein diaphanous homolog 1 [K05740]
- ROCK1 (104142524): rho-associated protein kinase 1 [K04514; EC 2.7.11.39]
- ROCK2 (104141834): rho-associated protein kinase 2 isoform X1 [K17388; EC 2.7.11.39]
- MYL2 (104138774): myosin regulatory light chain 2, ventricular/cardiac muscle isoform [K10351]
- MYL9 (104146924): myosin regulatory light polypeptide 9 [K12755]
- MYL10 (104146180): myosin regulatory light chain 10 [K12756]
- 104139096: myosin regulatory light chain 2, smooth muscle minor isoform isoform X1 [K12757]
- 104139136: myosin regulatory light chain RLC-A-like [K12757]
- PPP1CB (104144977): serine/threonine-protein phosphatase PP1-beta catalytic subunit [K06269; EC 3.1.3.16]
- PPP1CC (104138775): serine/threonine-protein phosphatase PP1-gamma catalytic subunit [K06269; EC 3.1.3.16]
- 104139500: serine/threonine-protein phosphatase PP1-alpha catalytic subunit [K06269; EC 3.1.3.16]
- PPP1R12A (104140657): protein phosphatase 1 regulatory subunit 12A isoform X1 [K06270]
- PPP1R12B (104139261): protein phosphatase 1 regulatory subunit 12B isoform X1 [K12329]
- MYLK2 (104142532): myosin light chain kinase 2, skeletal/cardiac muscle [K00907; EC 2.7.11.18]
- MYLK4 (104146129): LOW QUALITY PROTEIN: myosin light chain kinase family member 4 [K00907; EC 2.7.11.18]
- MYLK3 (104146343): myosin light chain kinase 3 [K00907; EC 2.7.11.18]
- MYLK (104151131): myosin light chain kinase, smooth muscle [K00907; EC 2.7.11.18]
- PIP5K1B (104142233): phosphatidylinositol 4-phosphate 5-kinase type-1 beta isoform X1 [K00889; EC 2.7.1.68]
- PIP5K1C (104140863): phosphatidylinositol 4-phosphate 5-kinase type-1 gamma isoform X1 [K00889; EC 2.7.1.68]
- PIP5K1A (104139543): phosphatidylinositol 4-phosphate 5-kinase type-1 alpha isoform X1 [K00889; EC 2.7.1.68]
- ACTB (104153917): actin, cytoplasmic 1 [K05692]
- 104149161: actin, cytoplasmic type 5 [K05692]
- 104143236: actin, cytoplasmic 2-like [K05692]
- CAPN2 (104151845): calpain-2 catalytic subunit [K03853; EC 3.4.22.53]
- 104144897: alpha-actinin-4-like [K05699]
- ACTN1 (104153838): alpha-actinin-1 isoform X1 [K05699]
- TLN1 (104147766): talin-1 isoform X1 [K06271]
- TLN2 (104148344): talin-2 [K06271]
- FLNB (104152770): filamin-B [K27392]
- PXN (104152220): paxillin isoform X1 [K05760]
- ILK (104148979): LOW QUALITY PROTEIN: integrin-linked protein kinase [K06272; EC 2.7.11.1]
- ZYX (104150730): zyxin isoform X1 [K06273]
- VCL (104141807): vinculin [K05700]
- PARVA (104152047): alpha-parvin [K06275]
- PARVG (104146638): gamma-parvin isoform X1 [K06275]
- PARVB (104146639): beta-parvin [K06275]
- PDPK1 (104139059): 3-phosphoinositide-dependent protein kinase 1 isoform X1 [K06276; EC 2.7.11.1]
- AKT3 (104150063): RAC-gamma serine/threonine-protein kinase isoform X1 [K04456; EC 2.7.11.1]
- AKT2 (104141153): RAC-beta serine/threonine-protein kinase [K04456; EC 2.7.11.1]
- AKT1 (104144489): RAC-alpha serine/threonine-protein kinase [K04456; EC 2.7.11.1]
- GSK3B (104153693): glycogen synthase kinase-3 beta [K03083; EC 2.7.11.26]
- CTNNB1 (104152470): catenin beta-1 [K02105]
- PRKCA (104146830): protein kinase C alpha type [K02677; EC 2.7.11.13]
- PRKCB (104139169): protein kinase C beta type [K19662; EC 2.7.11.13]
- PTK2 (104149888): LOW QUALITY PROTEIN: focal adhesion kinase 1 [K05725; EC 2.7.10.2]
- PIK3CA (104149966): phosphatidylinositol 4,5-bisphosphate 3-kinase catalytic subunit alpha isoform [K00922; EC 2.7.1.153]
- PIK3CB (104143574): phosphatidylinositol 4,5-bisphosphate 3-kinase catalytic subunit beta isoform [K00922; EC 2.7.1.153]
- PIK3CD (104141884): LOW QUALITY PROTEIN: phosphatidylinositol 4,5-bisphosphate 3-kinase catalytic subunit delta isoform [K00922; EC 2.7.1.153]
- PIK3R2 (104145800): phosphatidylinositol 3-kinase regulatory subunit beta [K02649]
- PIK3R1 (104152968): phosphatidylinositol 3-kinase regulatory subunit alpha isoform X1 [K02649]
- PIK3R3 (104147993): phosphatidylinositol 3-kinase regulatory subunit gamma [K02649]
- PTEN (104144083): phosphatidylinositol 3,4,5-trisphosphate 3-phosphatase and dual-specificity protein phosphatase PTEN [K01110; EC 3.1.3.16, 3.1.3.48, 3.1.3.67]
- VAV3 (104140847): guanine nucleotide exchange factor VAV3 [K05730]
- VAV2 (104138291): guanine nucleotide exchange factor VAV2 [K05730]
- VAV1 (104141203): proto-oncogene vav [K05730]
- RAC1 (104149649): ras-related C3 botulinum toxin substrate 1 [K04392]
- RAC2 (104150199): ras-related C3 botulinum toxin substrate 2 [K07860]
- RAC3 (104140194): ras-related C3 botulinum toxin substrate 3 isoform X1 [K07861]
- PAK1 (104152779): serine/threonine-protein kinase PAK 1 [K04409; EC 2.7.11.1]
- PAK2 (104138943): serine/threonine-protein kinase PAK 2 [K04410; EC 2.7.11.1]
- PAK3 (104150961): serine/threonine-protein kinase PAK 3 [K05733; EC 2.7.11.1]
- PAK7 (104143468): serine/threonine-protein kinase PAK 7 [K05736; EC 2.7.11.1]
- PAK6 (104141482): serine/threonine-protein kinase PAK 6 [K05735; EC 2.7.11.1]
- CDC42 (104153640): cell division control protein 42 homolog isoform X1 [K04393]
- 104149530: LOW QUALITY PROTEIN: breast cancer anti-estrogen resistance protein 1-like [K05726]
- CRKL (104152239): crk-like protein [K04438]
- CRK (104144724): adapter molecule crk [K04438]
- DOCK1 (104141328): dedicator of cytokinesis protein 1 [K13708]
- RAPGEF1 (104138259): rap guanine nucleotide exchange factor 1 isoform X1 [K06277]
- RAP1A (104142306): ras-related protein Rap-1A [K04353]
- RAP1B (104142047): ras-related protein Rap-1b [K07836]
- MAPK9 (104142382): mitogen-activated protein kinase 9 isoform X1 [K04440; EC 2.7.11.24]
- MAPK10 (104145156): mitogen-activated protein kinase 10 [K04440; EC 2.7.11.24]
- MAPK8 (104146010): mitogen-activated protein kinase 8 isoform X1 [K04440; EC 2.7.11.24]
- JUN (104152786): transcription factor AP-1 [K04448]
- BRAF (104147394): serine/threonine-protein kinase B-raf [K04365; EC 2.7.11.1]
- CAV1 (104153580): caveolin-1 [K06278]
- CAV2 (104153581): caveolin-2 [K12958]
- CAV3 (104148132): caveolin-3 [K12959]
- FYN (104149054): tyrosine-protein kinase Fyn isoform X1 [K05703; EC 2.7.10.2]
- SHC1 (104147743): LOW QUALITY PROTEIN: SHC-transforming protein 1 [K06279]
- SHC3 (104150288): SHC-transforming protein 3 isoform X1 [K17448]
- SHC4 (104148257): SHC-transforming protein 4 isoform X1 [K17449]
- GRB2 (104138567): growth factor receptor-bound protein 2 [K04364]
- SOS2 (104145513): son of sevenless homolog 2 [K03099]
- SOS1 (104151819): son of sevenless homolog 1 [K03099]
- HRAS (104143715): GTPase HRas [K02833]
- RAF1 (104152703): RAF proto-oncogene serine/threonine-protein kinase [K04366; EC 2.7.11.1]
- MAP2K1 (104139226): dual specificity mitogen-activated protein kinase kinase 1 isoform X1 [K04368; EC 2.7.12.2]
- MAPK1 (104138865): LOW QUALITY PROTEIN: mitogen-activated protein kinase 1 [K04371; EC 2.7.11.24]
- CCND1 (104152854): G1/S-specific cyclin-D1 [K04503]
- CCND2 (104144405): G1/S-specific cyclin-D2 [K10151]
- CCND3 (104146463): G1/S-specific cyclin-D3 [K10152]
- BIRC2 (104151766): baculoviral IAP repeat-containing protein 2 [K16060]
- XIAP (104150010): E3 ubiquitin-protein ligase XIAP [K04725; EC 2.3.2.27]
- BCL2 (104145935): apoptosis regulator Bcl-2 [K02161]
